Pathway: ABC transporters - Candidatus Rhodoluna planktonica
KEGG pathway rpla02010
Organism: Candidatus Rhodoluna planktonica (Prokaryotes > Bacteria > Actinomycetota > Rhodoluna)
Genes are placed on KEGG's reference pathway by orthology. The organism may not use every step.
Class: Environmental Information Processing > Membrane transport

The ATP-binding cassette (ABC) transporters form one of the largest known protein families, and are widespread in bacteria, archaea, and eukaryotes. They couple ATP hydrolysis to active transport of a wide variety of substrates such as ions, sugars, lipids, sterols, peptides, proteins, and drugs. The structure of a prokaryotic ABC transporter usually consists of three components; typically two integral membrane proteins each having six transmembrane segments, two peripheral proteins that bind and hydrolyze ATP, and a periplasmic (or lipoprotein) substrate-binding protein. Many of the genes for the three components form operons as in fact observed in many bacterial and archaeal genomes. On the other hand, in a typical eukaryotic ABC transporter, the membrane spanning protein and the ATP-binding protein are fused, forming a multi-domain protein with the membrane-spanning domain (MSD) and the nucleotide-binding domain (NBD).

Interactions and regulation (reference wiring, genes placed by orthology)
  Orthophosphate is linked to the complex of A4Z71_04620 [pstB] + A4Z71_04625 [pstA] + A4Z71_04630 [pstC] + A4Z71_04610 [pstS]/A4Z71_04615 [pstS] (relation type not given).
  Teichoic acid is linked to the complex of A4Z71_05390 [tagH] + A4Z71_05395 [tagG] (relation type not given).
  Alkanesulfonate is linked to the complex of A4Z71_01455 [ssuB] + A4Z71_01465 [ssuC] + A4Z71_01460 [ssuA] (relation type not given).
  Lipo-oligosaccharide is linked to the complex of A4Z71_05605 [nodI] + A4Z71_05595 [nodJ]/A4Z71_05600 [nodJ] (relation type not given).
  Spermidine/Putrescine is linked to the complex of A4Z71_04700 [potA] + A4Z71_04695 [potB] + A4Z71_04690 [potC] + A4Z71_04705 [potD] (relation type not given).
  Thiamine is linked to the complex of A4Z71_06610 [thiP] + A4Z71_06605 [thiB] (relation type not given).
  Fe3+ is linked to the complex of A4Z71_00565 [afuC] + A4Z71_00570 [afuB] + A4Z71_00575 [afuA] (relation type not given).
  L-Cystine is linked to the complex of A4Z71_01980 [tcyC] + A4Z71_01975 [tcyB] + A4Z71_01970 [tcyA] (relation type not given).
  Maltose/Maltodextrin is linked to A4Z71_01620 [msmX] (relation type not given).
  Betaine/Choline/L-Proline is linked to the complex of A4Z71_00345 [opuA] + A4Z71_00340 [opuBD]/A4Z71_00350 [opuBD] + A4Z71_00355 [opuC] (relation type not given).
  Galactose oligosaccharide/Cyclomaltodextrin/Maltodextrin is linked to A4Z71_01620 [msmX] (relation type not given).
  L-Valine/L-Leucine/L-Isoleucine is linked to the complex of A4Z71_05735 [livF] + A4Z71_05725 [livM] + A4Z71_05720 [livH] + A4Z71_05740 [livK] (relation type not given).
  Melibiose/Raffinose/Isomaltotriose is linked to A4Z71_01620 [msmX] (relation type not given).
  Mannitol/D-Sorbitol is linked to A4Z71_01620 [msmX] (relation type not given).
  Sucrose/Maltose/alpha,alpha-Trehalose is linked to A4Z71_01620 [msmX] (relation type not given).
  Oligopeptide is linked to the complex of A4Z71_01130 [oppF] + A4Z71_01125 [oppC] + A4Z71_01120 [oppB] + A4Z71_01115 [oppA] (relation type not given).
  Cellobiose is linked to A4Z71_01620 [msmX] (relation type not given).
  alpha-1,5-L-Arabinobiose/alpha-1,5-L-Arabinotriose/alpha-1,5-L-Arabinotetraose is linked to A4Z71_01620 [msmX] (relation type not given).
  Chitobiose is linked to A4Z71_01620 [msmX] (relation type not given).
  D-Glucose/D-Mannose is linked to A4Z71_01620 [msmX] (relation type not given).
  Adenosine/Inosine/Uridine is linked to the complex of A4Z71_05520 [bmpA] + A4Z71_05505 [nupC] + A4Z71_05515 [nupA] + A4Z71_05510 [nupB] (relation type not given).
  Biotin is linked to A4Z71_03835 [bioY] (relation type not given).
  Biotin is linked to A4Z71_03835 [bioY] (relation type not given).

Genes
  A4Z71_01460: hypothetical protein [K15553]
  A4Z71_01465: ABC transporter permease [K15554]
  A4Z71_01455: hypothetical protein [K15555; EC 7.6.2.14]
  A4Z71_00575: iron ABC transporter substrate-binding protein [K02012]
  A4Z71_00570: hypothetical protein [K02011]
  A4Z71_00565: hypothetical protein [K02010; EC 7.2.2.7]
  A4Z71_06605: hypothetical protein [K02064]
  A4Z71_06610: hypothetical protein [K02063]
  A4Z71_04705: polyamine ABC transporter substrate-binding protein [K11069]
  A4Z71_04690: ABC transporter permease [K11070]
  A4Z71_04695: ABC transporter permease [K11071]
  A4Z71_04700: spermidine/putrescine ABC transporter ATP-binding protein [K11072; EC 7.6.2.11]
  A4Z71_00355: glycine/betaine ABC transporter substrate-binding protein [K05845]
  A4Z71_00340: ABC transporter permease [K05846]
  A4Z71_00350: ABC transporter permease [K05846]
  A4Z71_00345: glycine/betaine ABC transporter [K05847; EC 7.6.2.9]
  A4Z71_01620: sugar ABC transporter ATP-binding protein [K10112; EC 7.5.2.-]
  A4Z71_05520: hypothetical protein [K07335]
  A4Z71_05510: ABC transporter permease [K23535]
  A4Z71_05505: ABC transporter permease [K23536]
  A4Z71_05515: heme ABC transporter ATP-binding protein [K23537]
  A4Z71_04610: hypothetical protein [K02040]
  A4Z71_04615: hypothetical protein [K02040]
  A4Z71_04630: hypothetical protein [K02037]
  A4Z71_04625: hypothetical protein [K02038]
  A4Z71_04620: phosphate ABC transporter ATP-binding protein [K02036; EC 7.3.2.1]
  A4Z71_01970: hypothetical protein [K02424]
  A4Z71_01975: amino acid ABC transporter permease [K10009]
  A4Z71_01980: polar amino acid ABC transporter ATP-binding protein [K10010; EC 7.4.2.1]
  A4Z71_05740: hypothetical protein [K01999]
  A4Z71_05720: hypothetical protein [K01997]
  A4Z71_05725: branched-chain amino acid ABC transporter permease [K01998]
  A4Z71_05735: ABC transporter ATP-binding protein [K01996]
  A4Z71_01115: ABC transporter substrate-binding protein [K15580]
  A4Z71_01120: ABC transporter permease [K15581]
  A4Z71_01125: peptide ABC transporter permease [K15582]
  A4Z71_01130: ABC transporter ATP-binding protein [K10823]
  A4Z71_03835: hypothetical protein [K03523]
  A4Z71_05395: phosphate ABC transporter permease [K09692]
  A4Z71_05390: teichoic acid ABC transporter ATP-binding protein [K09693; EC 7.5.2.4]
  A4Z71_05595: ABC transporter [K09694]
  A4Z71_05600: hypothetical protein [K09694]
  A4Z71_05605: ABC transporter [K09695]
  A4Z71_02215: cell division protein FtsX [K09811]
  A4Z71_02885: hypothetical protein [K16012]
  A4Z71_02880: hypothetical protein [K16013]
